RNA processing > organelle machinery > pre-mRNA splicing > plastidial RNA splicing > splicing factor (HPE1)
Marchantia polymorpha, MapMan bin assignment (PLAZA 5.0)

Identifier: 16.11.4.1.6
Parent bin: RNA processing > organelle machinery > pre-mRNA splicing > plastidial RNA splicing

Genes assigned to this bin (1):
- Mapoly0001s0497
